Organism: Thiohalocapsa marina. Proteins placed by automatic annotation (unreviewed entries).

Sub-pathway: D-glyceraldehyde 3-phosphate and glycerone phosphate from D-glucose
Step 2 of 4: glucose-6-phosphate isomerase (EC 5.3.1.9). Genes: pgi (F2Q65_09560, A0A5M8FKC7)
  alpha-D-glucose 6-phosphate = beta-D-fructose 6-phosphate [RHEA:11816]
Step 3 of 4: diphosphate--fructose-6-phosphate 1-phosphotransferase (EC 2.7.1.90). Genes: pfp (F2Q65_09730, A0A5M8FJV7)
  beta-D-fructose 6-phosphate + diphosphate = beta-D-fructose 1,6-bisphosphate + phosphate + H(+) [RHEA:13613]
Step 4 of 4: fructose-bisphosphate aldolase (EC 4.1.2.13). Genes: F2Q65_07960 (A0A5M8FNP6)
  beta-D-fructose 1,6-bisphosphate = D-glyceraldehyde 3-phosphate + dihydroxyacetone phosphate [RHEA:14729]

Sub-pathway: D-glyceraldehyde 3-phosphate from glycerone phosphate
Step 1 of 1: triose-phosphate isomerase (EC 5.3.1.1). Genes: tpiA (F2Q65_09145, A0A5M8FKK3)
  D-glyceraldehyde 3-phosphate = dihydroxyacetone phosphate [RHEA:18585]

Sub-pathway: pyruvate from D-glyceraldehyde 3-phosphate
Step 2 of 5: phosphoglycerate kinase (EC 2.7.2.3). Genes: pgk (F2Q65_07970, A0A5M8FSQ7)
  (2R)-3-phosphoglycerate + ATP = (2R)-3-phospho-glyceroyl phosphate + ADP [RHEA:14801]
Step 3 of 5: phosphoglycerate mutase (2,3-diphosphoglycerate-dependent) (EC 5.4.2.11); phosphoglycerate mutase (2,3-diphosphoglycerate-independent) (EC 5.4.2.12). Genes: gpmI (F2Q65_11685, A0A5M8FIX7)
  (2R)-2-phosphoglycerate = (2R)-3-phosphoglycerate [RHEA:15901]
Step 4 of 5: phosphopyruvate hydratase (EC 4.2.1.11). Genes: eno (F2Q65_00125, A0A5M8FV55)
  (2R)-2-phosphoglycerate = phosphoenolpyruvate + H2O [RHEA:10164]
Step 5 of 5: pyruvate kinase (EC 2.7.1.40). Genes: pyk (F2Q65_07965, A0A5M8FQU0)
  pyruvate + ATP = phosphoenolpyruvate + ADP + H(+) [RHEA:18157]

Pathway: glycolysis (carbohydrate degradation) in Thiohalocapsa marina.
